Organism: Neolentinus lepideus HHB14362 ss-1. Proteins placed by automatic annotation (unreviewed entries).

Member: trimethyllysine dioxygenase (EC 1.14.11.8). Genes: NEOLEDRAFT_1166563 (A0A165VH19)
  N(6),N(6),N(6)-trimethyl-L-lysine + 2-oxoglutarate + O2 = (3S)-3-hydroxy-N(6),N(6),N(6)-trimethyl-L-lysine + succinate + CO2 [RHEA:14181]

Pathway: carnitine biosynthesis (amine and polyamine biosynthesis) in Neolentinus lepideus HHB14362 ss-1.
